One subsystem of EMBL GEMs Anaerosphaera aminiphila DSM 21120, a genome-scale metabolic model of Anaerosphaera aminiphila DSM 21120: 4 reactions and 2 genes.
The model file names no subsystems; reactions are grouped by the subsystem or pathway that their identifiers have in BiGG, VMH, KEGG or MetaCyc, so a group may be only a fragment of its pathway.

1. Phenylacetate-CoA ligase (hydroxyphenylacetate), EC 6.2.1.-
   ATP + Coenzyme A + 4-Hydroxyphenylacetate -> AMP + Diphosphate + 4 Hydroxyphenylacetyl CoA C29H42N7O18P3S  (cytosol)
   Genes: WP_073183100.1

2. Phenylacetate-CoA ligase (indoleacetate)
   ATP + Coenzyme A + Indole 3 acetate -> AMP + Diphosphate + S-2-(indol-3-yl)acetyl-CoA  (cytosol)
   Genes: WP_073183100.1

3. Pyridoxal-5-phosphate synthase
   Glyceraldehyde 3-phosphate + L-Glutamine + Alpha-D-Ribose 5-phosphate -> L-Glutamate + H+ + 3 H2O + Phosphate + Pyridoxal 5'-phosphate  (cytosol)

4. Ornithine transacetylase, EC 2.3.1.35
   N2-Acetyl-L-ornithine + L-Glutamate <-> N-Acetyl-L-glutamate + Ornithine  (cytosol)
   Genes: WP_073183912.1

Genes: WP_073183912.1, WP_073183100.1

Subsystem: Amino Acid Metabolism